Organism: Bifidobacterium callitrichos. Proteins placed by automatic annotation (unreviewed entries).

Sub-pathway: (S)-lactate from pyruvate
Step 1 of 1: L-lactate dehydrogenase (EC 1.1.1.27). Genes: ldh (CPA40_00780, A0A2T3GDT8), ldh (CPA40_09595, A0A2T3GGQ8)
  (S)-lactate + NAD(+) = pyruvate + NADH + H(+) [RHEA:23444]

Pathway: pyruvate fermentation to lactate (fermentation) in Bifidobacterium callitrichos.
